# Adenine and Adenosine Salvage III (PW686832)

Organism: Tatumella ptyseos ATCC 33301
Category: Metabolic
Propagated by homology from PW002072

## Description
Adenosine is first incorporated into the cytosol through either a nupG or a nupC transporter. Once in the cytosol, adenosine is degraded into adenine by reacting with a water and a adenosine nucleosidase, releasing a D-ribofuranose and a adenine. The adenine then reacts with a PRPP through a adenine phosphoribosyltransferase resulting in the release of a pyrophosphate and an AMP . The AMP in turn reacts with a water molecule through a AMP nucleosidase resulting in the release of a D-ribofuranose 5-phosphate and a adenine.

## Reactions among these elements
1. Adenosine monophosphate + Pyrophosphate <=> Adenine + Phosphoribosyl pyrophosphate; enzyme: Adenine phosphoribosyltransferase, adenine phosphoribosyltransferase
2. Adenosine + Water => β-D-ribofuranose + Adenine; enzyme: riboflavin synthase

## Proteins
riboflavin synthase; Adenine phosphoribosyltransferase;  5'-methylthioadenosine/S-adenosylhomocysteine nucleosidase

## Genes in the diagram
GTPT_1359, GTPT_2791, ribE, apt, mtnN

## Compounds and other labels in the diagram
Adenine; Adenosine; Adenosine monophosphate; D-Ribose 5-phosphate; Hydrogen Ion; Magnesium; Phosphoribosyl pyrophosphate; Potassium; Pyrophosphate; Water; β-D-ribofuranose